Multi-process regulation > G-protein-dependent signalling > regulatory protein (RGS1) of G-protein signalling
Beta vulgaris subsp. vulgaris, MapMan bin assignment (MapMan store resource 534)

Identifier: 27.9.3
Parent bin: Multi-process regulation > G-protein-dependent signalling

Genes assigned to this bin (1):
- bv6_147590_qwcz
